Propanoate metabolism in unclassified Ruminococcaceae (metagenomic species pangenome msp_1013)
Subsystem of Gut microbiome atlas model msp_1013, a genome-scale metabolic model of unclassified Ruminococcaceae (metagenomic species pangenome msp_1013). It holds 8 reactions.
The model file names no subsystems; reactions are grouped by the subsystem or pathway that their identifiers have in BiGG, VMH, KEGG or MetaCyc, so a group may be only a fragment of its pathway.

- CoA + Propionyladenylate -> AMP + Propionyl-CoA in the cytosol. Propinol adenylate:CoA ligase (AMP-forming) (EC 6.2.1.1, 6.2.1.17), no gene assigned.
- Phosphate + H+ + Propionyl-CoA <-> CoA + Propionyl phosphate in the cytosol. acetyl-CoA:phosphate acetyltransferase (EC 2.3.1.8), no gene assigned.
- ADP + Propionyl phosphate -> ATP + H+ + Propionate in the cytosol. ATP:acetate phosphotransferase (EC 2.7.2.1, 2.7.2.15), no gene assigned.
- H2O + Oxaloacetate + Propionyl-CoA -> CoA + H+ + 2-Methylcitrate in the cytosol. 2-Methylcitrate oxaloacetate-lyase (EC 2.3.3.5, 4.1.3.31), no gene assigned.
- NADH + H+ + 2-Oxobutyrate -> NAD + 2-Hydroxybutyrate in the cytosol. 2-Hydroxybutyrate:NAD+ oxidoreductase (EC 1.1.1.27), no gene assigned.
- Glycerone-phosphate -> Phosphate + H+ + 2-Oxopropanal in the cytosol. Glycerone-phosphate phospho-lyase (EC 4.2.3.3), no gene assigned.
- PPi + Propionyladenylate -> ATP + H+ + Propionate in the cytosol. Propanoate:CoA ligase (AMP-forming) (EC 6.2.1.1, 6.2.1.17), no gene assigned.
- CoA + 2-Oxobutyrate -> Formate + Propionyl-CoA in the cytosol. Acetyl-CoA:formate C-acetyltransferase (EC 2.3.1.54), no gene assigned.